One subsystem of AGORA2 Pantoea agglomerans P10c, a genome-scale metabolic model of Pantoea agglomerans P10c, version 2.01: 13 reactions and 11 genes.
Reactions are grouped by the subsystem they have in other AGORA2 strains.

reaction | equation | compartment | EC | gene rule | PMID
Erythrose 4-phosphate dehydrogenase | D-Erythrose 4-phosphate + Water + Nicotinamide adenine dinucleotide <-> 4-Phospho-D-erythronate + 2 proton + Nicotinamide adenine dinucleotide - reduced | cytoplasm | 1.2.1.72 | Pantoea_agglomerans_P10c__.RAST.CDS.3531 or Pantoea_agglomerans_P10c__.RAST.CDS.4568 | -
Erythronate 4-phosphate (4per) dehydrogenase | 4-Phospho-D-erythronate + Nicotinamide adenine dinucleotide <-> proton + Nicotinamide adenine dinucleotide - reduced + 2-Oxo-3-hydroxy-4-phosphobutanoate | cytoplasm | 1.1.1.290 | Pantoea_agglomerans_P10c__.RAST.CDS.4067 | -
O-Phospho-4-hydroxy-L-threonine:2-oxoglutarate aminotransferase | L-glutamate + 2-Oxo-3-hydroxy-4-phosphobutanoate <-> 2-Oxoglutarate + O-Phospho-4-hydroxy-L-threonine | cytoplasm | 2.6.1.52 | Pantoea_agglomerans_P10c__.RAST.CDS.2709 | -
4-Hydroxy-L-threonine synthase | Water + O-Phospho-4-hydroxy-L-threonine -> 4-Hydroxy-L-threonine + hydrogenphosphate | cytoplasm | 4.2.3.1 | Pantoea_agglomerans_P10c__.RAST.CDS.1978 | -
NAD-dependent threonine 4-phosphate dehydrogenase | Nicotinamide adenine dinucleotide + O-Phospho-4-hydroxy-L-threonine <-> 2-Amino-3-oxo-4-phosphonooxybutyrate + proton + Nicotinamide adenine dinucleotide - reduced | cytoplasm | 1.1.1.262 | Pantoea_agglomerans_P10c__.RAST.CDS.2005 or Pantoea_agglomerans_P10c__.RAST.CDS.2075 | -
pyridoxine 5-phosphate synthase | 3-Amino-2-oxopropyl phosphate + 1-deoxy-D-xylulose 5-phosphate -> 2 Water + proton + Pyridoxine 5-phosphate + hydrogenphosphate | cytoplasm | 2.6.99.2 | Pantoea_agglomerans_P10c__.RAST.CDS.4272 | -
Pyridoxine 5-Phosphate Oxidase | O2 + Pyridoxine 5-phosphate -> Hydrogen peroxide + Pyridoxal 5-phosphate | cytoplasm | 1.4.3.5 | Pantoea_agglomerans_P10c__.RAST.CDS.3182 or Pantoea_agglomerans_P10c__.RAST.CDS.122 | -
pyridoxine 5-phosphate oxidase (anaerboic | Nicotinamide adenine dinucleotide + Pyridoxine 5-phosphate -> proton + Nicotinamide adenine dinucleotide - reduced + Pyridoxal 5-phosphate | cytoplasm | 1.4.3.5 | - | -
Pyridoxine biosynthesis glutamine amidotransferase | Glyceraldehyde 3-phosphate + L-glutamine + D-ribulose 5-phosphate(2-) -> L-glutamate + 3 Water + proton + hydrogenphosphate + Pyridoxal 5-phosphate | cytoplasm | 2.4.2.- | - | -
Pyridoxamine Kinase | ATP + Pyridoxamine -> ADP + proton + Pyridoxamine 5-phosphate | cytoplasm | 2.7.1.35 | Pantoea_agglomerans_P10c__.RAST.CDS.3184 | -
Pyridoxamine 5-Phosphate Oxidase | Water + O2 + Pyridoxamine 5-phosphate -> Hydrogen peroxide + Ammonium + Pyridoxal 5-phosphate | cytoplasm | 1.4.3.5 | Pantoea_agglomerans_P10c__.RAST.CDS.122 or Pantoea_agglomerans_P10c__.RAST.CDS.3182 | -
Pyridoxal Kinase | ATP + Pyridoxal -> ADP + proton + Pyridoxal 5-phosphate | cytoplasm | 2.7.1.35 | Pantoea_agglomerans_P10c__.RAST.CDS.3184 | -
Pyridoxine Kinase | ATP + Pyridoxine -> ADP + proton + Pyridoxine 5-phosphate | cytoplasm | 2.7.1.35 | Pantoea_agglomerans_P10c__.RAST.CDS.3184 | -

Genes: Pantoea_agglomerans_P10c__.RAST.CDS.1978, Pantoea_agglomerans_P10c__.RAST.CDS.3531, Pantoea_agglomerans_P10c__.RAST.CDS.4568, Pantoea_agglomerans_P10c__.RAST.CDS.2709, Pantoea_agglomerans_P10c__.RAST.CDS.3182, Pantoea_agglomerans_P10c__.RAST.CDS.122, Pantoea_agglomerans_P10c__.RAST.CDS.4272, Pantoea_agglomerans_P10c__.RAST.CDS.4067, Pantoea_agglomerans_P10c__.RAST.CDS.2005, Pantoea_agglomerans_P10c__.RAST.CDS.2075, Pantoea_agglomerans_P10c__.RAST.CDS.3184

Subsystem: Vitamin B6 metabolism